EMBL GEMs Streptomyces coelicolor A3 2: Glycine and Serine Metabolism
Organism: Streptomyces coelicolor A3 2
10 reactions and 19 genes.
The model file names no subsystems; reactions are grouped by the subsystem or pathway that their identifiers have in BiGG, VMH, KEGG or MetaCyc, so a group may be only a fragment of its pathway.

reaction | equation | compartment | EC | gene rule | PMID
D-serine dehydrogenase | NADP+ + D-Serine ⇌ 2-Aminomalonate semialdehyde + H+ + NADPH | cytosol | - | NP_627509.1 | -
L-serine dehydrogenase | NADP+ + L-Serine ⇌ 2-Aminomalonate semialdehyde + H+ + NADPH | cytosol | 1.1.1.276 | NP_627509.1 | -
Glycerate kinase | ATP + (R)-Glycerate → D-Glycerate 2-phosphate + ADP + H+ | cytosol | 2.7.1.31 | NP_626401.1 | -
Phosphoglycerate dehydrogenase | 3-Phospho-D-glycerate + NAD+ → 3-Phosphohydroxypyruvate + H+ + NADH | cytosol | 1.1.1.95 | NP_624671.1 or NP_626930.1 or NP_627681.1 or NP_629650.1 | -
Phosphoserine transaminase | 3-Phosphohydroxypyruvate + L-Glutamate → 2-Oxoglutarate + O-Phospho-L-serine | cytosol | 2.6.1.52 | NP_628536.1 | -
Phosphoserine phosphatase (L-serine) | H2O + O-Phospho-L-serine → Phosphate + L-Serine | cytosol | 3.1.3.3 | NP_626077.1 or NP_627532.1 | -
Glycine hydroxymethyltransferase, reversible | L-Serine + 5,6,7,8-Tetrahydrofolate ⇌ Glycine + H2O + 5,10-Methylenetetrahydrofolate | cytosol | 2.1.2.1 | NP_628992.1 or NP_629503.1 or NP_629606.1 | -
Glycine C-acetyltransferase | Acetyl-CoA + Glycine ⇌ L-2-Amino-3-oxobutanoate + CoA | cytosol | 2.3.1.37 | NP_630011.1 or NP_630872.1 | -
L-serine deaminase | L-Serine → Ammonium + Pyruvate | cytosol | 4.3.1.19 | NP_629114.1 or NP_629605.1 or NP_631347.1 | -
L-threonine dehydrogenase | NAD+ + L-Threonine → L-2-Amino-3-oxobutanoate + H+ + NADH | cytosol | 1.1.1.103 | NP_626167.1 or NP_630871.1 | -